Rap1 signaling pathway - Rhinopithecus bieti (black snub-nosed monkey)
KEGG pathway rbb04015
Organism: Rhinopithecus bieti (black snub-nosed monkey) (Eukaryotes > Animals > Mammals > Primates)
The steps and any description are KEGG's general ones. This genome's genes are matched to them by orthology.
Class: Environmental Information Processing > Signal transduction

Rap1 is a small GTPase that controls diverse processes, such as cell adhesion, cell-cell junction formation and cell polarity. Like all G proteins, Rap1 cycles between an inactive GDP-bound and an active GTP-bound conformation. A variety of extracellular signals control this cycle through the regulation of several unique guanine nucleotide exchange factors (GEFs) and GTPase activating proteins (GAPs). Rap1 plays a dominant role in the control of cell-cell and cell-matrix interactions by regulating the function of integrins and other adhesion molecules in various cell types. Rap1 also regulates MAP kinase (MAPK) activity in a manner highly dependent on the context of cell types.

Interactions and regulation (reference wiring, genes placed by orthology):
  Key: -> activation, -| inhibition, => induced expression, =| repressed expression, --- binding, -+- dissociation, ..> indirect effect, -/- lost interaction, ... state change.
  DRD2/CNR1 -> GNAI3/GNAI1/GNAI2
  Calcium cation --- CALML6 group (CALML6, CALM2, CALML4, CALML3, CALML5, CALM3, CALM1, 108533995 [CALM])
  CALML6 group -> ADCY1 group (ADCY1, ADCY2, ADCY3, ADCY4, ADCY5, ADCY6, ADCY7, ADCY8, ADCY9)
  ADCY1 group -> 3',5'-Cyclic AMP
  3',5'-Cyclic AMP -> RAPGEF3/RAPGEF4
  RAPGEF3/RAPGEF4 -> RAP1A/RAP1B/108525739 [RAP1A]
  MRAS -| RAPGEF5
  RAPGEF5 -> RAP1A/RAP1B/108525739 [RAP1A]
  GDP --- RAP1A/RAP1B/108525739 [RAP1A]
  DOCK4 -> RAP1A/RAP1B/108525739 [RAP1A]
  RAP1GAP -> RAP1A/RAP1B/108525739 [RAP1A]
  RAP1A/RAP1B/108525739 [RAP1A] -> 108515828 [APBB1IP]; ARAP3; the complex of SRC + FARP2; the complex of VAV2/VAV1/108522647 [VAV] + TIAM1; AFDN; KRIT1; RGS14; RASSF5; PRKD1/PRKD2/PRKD3; BRAF; MAP2K3/MAP2K6; PIK3CB group (PIK3CB, PIK3CA, PIK3CD, PIK3R3, PIK3R2, PIK3R1); PLCE1
  RAP1A/RAP1B/108525739 [RAP1A] -| ID1; RALGDS/108528764 [RALGDS]
  RALGDS/108528764 [RALGDS] -> RALA/RALB; RAC1 group (RAC1, RAC2, RAC3, 108515883 [RAC1])
  ID1 -| THBS1
  ARAP3 -> RHOA
  RHOA -> ACTG1/ACTB
  108515828 [APBB1IP] -> TLN1/TLN2; PFN2 group (PFN2, PFN3, PFN1, 108523453 [PFN]); VASP/ENAH/EVL
  TLN1/TLN2 -> ITGA2B/ITGB3
  VASP/ENAH/EVL -> ACTG1/ACTB
  PFN2 group -> ACTG1/ACTB
  the complex of SRC + FARP2 -> CDC42
  CDC42 -> ACTG1/ACTB; the complex of PRKCZ/PRKCI + PARD6B/PARD6A/PARD6G + PARD3
  RASSF5 -> ITGAL group (ITGAL, ITGAM, ITGB2, ITGB1)
  RGS14 -> ITGAL group
  KRIT1 -> CTNNB1
  CTNNB1 -> CDH1
  AFDN -> CTNND1
  AFDN -| SIPA1
  SIPA1 -> RAP1A/RAP1B/108525739 [RAP1A]
  CTNND1 -> CDH1
  the complex of VAV2/VAV1/108522647 [VAV] + TIAM1 -> RAC1 group
  RAC1 group -> the complex of PRKCZ/PRKCI + PARD6B/PARD6A/PARD6G + PARD3
  PIK3CB group -> AKT3/AKT2/AKT1
  MAP2K3/MAP2K6 -> MAPK14 group (MAPK14, MAPK13, MAPK12, MAPK11)
  BRAF -> MAP2K1/MAP2K2
  MAP2K1/MAP2K2 -> MAPK3/MAPK1 (phosphorylation)
  PRKD1/PRKD2/PRKD3 -> ITGAL group
  F2R group (F2R, P2RY1, FPR1, LPAR1, LPAR2, LPAR3, LPAR4, LPAR5, ADORA2A, ADORA2B, 108534255 [F2RL3], 108534287 [F2RL3]) -> GNAS/108541626 [GNAS]; GNAQ
  GNAQ -> PLCB2 group (PLCB2, PLCB3, PLCB1, PLCB4)
  PLCB2 group -> Diacylglycerol; Calcium cation
  Calcium cation -> RASGRP2
  RASGRP2 -> RAP1A/RAP1B/108525739 [RAP1A]
  Diacylglycerol -> RASGRP3
  RASGRP3 -> RAP1A/RAP1B/108525739 [RAP1A]
  GNAS/108541626 [GNAS] -> ADCY1 group
  SIPA1L1 -> RAP1A/RAP1B/108525739 [RAP1A]
  SIPA1L2 -> RAP1A/RAP1B/108525739 [RAP1A]
  EGF group (EGF, FGF1, FGF2, FGF10, FGF8, FGF7, FGF22, FGF16, FGF6, FGF4, FGF3, FGF9, FGF18, FGF17, FGF20, FGF5, FGF19, FGF23, NGF, INS, IGF1, PDGFA, PDGFB, PDGFD, PDGFC, CSF1, KITLG, VEGFA, VEGFB, PGF, VEGFD, VEGFC, HGF, ANGPT1, ANGPT2, ANGPT4, EFNA4, EFNA3, EFNA1, EFNA2, EFNA5, 108525289 [EFNA]) -> EGFR group (EGFR, FGFR1, FGFR2, FGFR3, FGFR4, NGFR, INSR, IGF1R, PDGFRA, PDGFRB, CSF1R, KIT, FLT1, FLT4, KDR, MET, TEK, EPHA2)
  EGFR group -> PLCB2 group; CRKL/CRK
  CRKL/CRK -> RAPGEF1
  RAPGEF1 -> RAP1A/RAP1B/108525739 [RAP1A]
  CDH1 -> RAPGEF1
  BCAR1 -> CRKL/CRK
  CTNNB1 -> MAGI1/MAGI2/MAGI3
  MAGI1/MAGI2/MAGI3 -> RAPGEF6/108520366 [RAPGEF2]
  RAPGEF6/108520366 [RAPGEF2] -> RAP1A/RAP1B/108525739 [RAP1A]
  LAT -> the complex of LCP2 + FYB1 + SKAP1
  PLCG1 -> Diacylglycerol; Calcium cation
  Diacylglycerol -> PRKCA/PRKCB/PRKCG
  PRKCA/PRKCB/PRKCG -> PRKD1/PRKD2/PRKD3
  PRKD1/PRKD2/PRKD3 -> RAP1A/RAP1B/108525739 [RAP1A]
  the complex of LCP2 + SKAP1 -> RAP1A/RAP1B/108525739 [RAP1A]
  GTP --- RAP1A/RAP1B/108525739 [RAP1A]
  HRAS group (HRAS, KRAS, NRAS, RRAS) -> BRAF; RAF1; PLCE1
  HRAS group --- GTP
  RAF1 -> MAP2K1/MAP2K2

Genes:
  RAP1A (108528085): ras-related protein Rap-1A [K04353]
  108525739: Ras-related protein Rap-1A [K04353]
  RAP1B (108532250): ras-related protein Rap-1b [K07836]
  MRAS (108544611): ras-related protein M-Ras isoform X1 [K07831]
  RAPGEF5 (108529323): LOW QUALITY PROTEIN: rap guanine nucleotide exchange factor 5 [K08019]
  DOCK4 (108533775): LOW QUALITY PROTEIN: dedicator of cytokinesis protein 4 [K17697]
  GRIN1 (108542864): glutamate receptor ionotropic, NMDA 1 isoform X1 [K05208]
  GRIN2A (108541249): glutamate receptor ionotropic, NMDA 2A isoform X1 [K05209]
  GRIN2B (108530279): glutamate receptor ionotropic, NMDA 2B [K05210]
  CALML6 (108536001): calmodulin-like protein 6 isoform X1 [K02183]
  CALM2 (108512653): calmodulin [K02183]
  CALML4 (108514692): LOW QUALITY PROTEIN: calmodulin-like protein 4 [K02183]
  CALML3 (108529886): calmodulin-like protein 3 [K02183]
  CALML5 (108529898): calmodulin-like protein 5 [K02183]
  CALM3 (108531068): calmodulin isoform X1 [K02183]
  108533995: calmodulin [K02183]
  CALM1 (108535906): calmodulin [K02183]
  F2R (108513076): proteinase-activated receptor 1 isoform X1 [K03914]
  108534255: LOW QUALITY PROTEIN: proteinase-activated receptor 4-like [K04236]
  108534287: LOW QUALITY PROTEIN: proteinase-activated receptor 4-like [K04236]
  P2RY1 (108513163): P2Y purinoceptor 1 [K04270]
  FPR1 (108524153): fMet-Leu-Phe receptor [K04172]
  LPAR1 (108513979): lysophosphatidic acid receptor 1 [K04289]
  LPAR2 (108515641): lysophosphatidic acid receptor 2 [K04291]
  LPAR3 (108527700): LOW QUALITY PROTEIN: lysophosphatidic acid receptor 3 [K04294]
  LPAR4 (108529808): lysophosphatidic acid receptor 4 [K04275]
  LPAR5 (108542054): lysophosphatidic acid receptor 5 [K08390]
  ADORA2A (108540662): adenosine receptor A2a [K04266]
  ADORA2B (108522165): adenosine receptor A2b [K04267]
  GNAS (108541624): guanine nucleotide-binding protein G(s) subunit alpha isoforms XLas isoform X1 [K04632]
  108541626: neuroendocrine secretory protein 55 [K04632]
  ADCY1 (108534793): adenylate cyclase type 1 isoform X1 [K08041; EC 4.6.1.1]
  ADCY2 (108536960): adenylate cyclase type 2 isoform X1 [K08042; EC 4.6.1.1]
  ADCY3 (108543021): adenylate cyclase type 3 isoform X1 [K08043; EC 4.6.1.1]
  ADCY4 (108540946): adenylate cyclase type 4 isoform X1 [K08044; EC 4.6.1.1]
  ADCY5 (108517430): LOW QUALITY PROTEIN: adenylate cyclase type 5 [K08045; EC 4.6.1.1]
  ADCY6 (108543933): adenylate cyclase type 6 [K08046; EC 4.6.1.1]
  ADCY7 (108522948): adenylate cyclase type 7 isoform X1 [K08047; EC 4.6.1.1]
  ADCY8 (108514094): adenylate cyclase type 8 [K08048; EC 4.6.1.1]
  ADCY9 (108538326): adenylate cyclase type 9 isoform X1 [K08049; EC 4.6.1.1]
  RAPGEF3 (108515949): rap guanine nucleotide exchange factor 3 [K08014]
  RAPGEF4 (108518542): rap guanine nucleotide exchange factor 4 isoform X1 [K04351]
  GNAQ (108542641): guanine nucleotide-binding protein G(q) subunit alpha isoform X1 [K04634]
  PLCB2 (108526885): 1-phosphatidylinositol 4,5-bisphosphate phosphodiesterase beta-2 isoform X1 [K05858; EC 3.1.4.11]
  PLCB3 (108542252): 1-phosphatidylinositol 4,5-bisphosphate phosphodiesterase beta-3 [K05858; EC 3.1.4.11]
  PLCB1 (108527553): 1-phosphatidylinositol 4,5-bisphosphate phosphodiesterase beta-1 [K05858; EC 3.1.4.11]
  PLCB4 (108527564): 1-phosphatidylinositol 4,5-bisphosphate phosphodiesterase beta-4 isoform X1 [K05858; EC 3.1.4.11]
  RASGRP3 (108528680): ras guanyl-releasing protein 3 isoform X1 [K12362]
  RASGRP2 (108542853): RAS guanyl-releasing protein 2 isoform X1 [K12361]
  EGF (108541026): pro-epidermal growth factor isoform X1 [K04357]
  FGF1 (108530219): fibroblast growth factor 1 isoform X1 [K18496]
  FGF2 (108515579): fibroblast growth factor 2 [K18497]
  FGF10 (108535339): fibroblast growth factor 10 [K04358]
  FGF8 (108515073): fibroblast growth factor 8 [K04358]
  FGF7 (108517319): fibroblast growth factor 7 [K04358]
  FGF22 (108537873): LOW QUALITY PROTEIN: fibroblast growth factor 22 [K04358]
  FGF16 (108544577): fibroblast growth factor 16 [K04358]
  FGF6 (108536494): fibroblast growth factor 6 [K04358]
  FGF4 (108538230): fibroblast growth factor 4 [K04358]
  FGF3 (108538240): fibroblast growth factor 3 [K04358]
  FGF9 (108538283): fibroblast growth factor 9 [K04358]
  FGF18 (108513599): fibroblast growth factor 18 [K04358]
  FGF17 (108521318): fibroblast growth factor 17 isoform X1 [K04358]
  FGF20 (108526452): fibroblast growth factor 20 [K04358]
  FGF5 (108532456): fibroblast growth factor 5 isoform X1 [K04358]
  FGF19 (108538219): fibroblast growth factor 19 [K22603]
  FGF23 (108536498): fibroblast growth factor 23 [K22428]
  NGF (108528126): beta-nerve growth factor isoform X1 [K02582]
  INS (108539226): insulin isoform X1 [K04526]
  IGF1 (108543134): insulin-like growth factor I isoform X1 [K05459]
  PDGFA (108542315): LOW QUALITY PROTEIN: platelet-derived growth factor subunit A [K04359]
  PDGFB (108520474): platelet-derived growth factor subunit B [K17386]
  PDGFD (108534757): platelet-derived growth factor D [K05450]
  PDGFC (108529019): platelet-derived growth factor C isoform X1 [K05450]
  CSF1 (108528053): macrophage colony-stimulating factor 1 [K05453]
  KITLG (108528921): kit ligand [K05461]
  VEGFA (108533452): vascular endothelial growth factor A isoform X1 [K05448]
  VEGFB (108542677): vascular endothelial growth factor B isoform X1 [K16858]
  PGF (108534920): placenta growth factor isoform X1 [K16859]
  VEGFD (108539697): vascular endothelial growth factor D [K05449]
  VEGFC (108534048): vascular endothelial growth factor C [K05449]
  HGF (108536940): hepatocyte growth factor isoform X1 [K05460]
  ANGPT1 (108537601): angiopoietin-1 isoform X1 [K05465]
  ANGPT2 (108516719): angiopoietin-2 isoform X1 [K05466]
  ANGPT4 (108544524): angiopoietin-4 isoform X1 [K05467]
  EFNA4 (108526824): ephrin-A4 isoform X1 [K05462]
  EFNA3 (108526826): ephrin-A3 isoform X1 [K05462]
  EFNA1 (108526828): ephrin-A1 [K05462]
  EFNA2 (108530235): LOW QUALITY PROTEIN: ephrin-A2 [K05462]
  108525289: ephrin-A2-like [K05462]
  EFNA5 (108517608): ephrin-A5 [K05462]
  EGFR (108522039): epidermal growth factor receptor isoform X1 [K04361; EC 2.7.10.1]
  FGFR1 (108512401): fibroblast growth factor receptor 1 isoform X1 [K04362; EC 2.7.10.1]
  FGFR2 (108529768): fibroblast growth factor receptor 2 isoform X1 [K05093; EC 2.7.10.1]
  FGFR3 (108532286): LOW QUALITY PROTEIN: fibroblast growth factor receptor 3 [K05094; EC 2.7.10.1]
  FGFR4 (108544759): LOW QUALITY PROTEIN: fibroblast growth factor receptor 4 [K05095; EC 2.7.10.1]
  NGFR (108516504): tumor necrosis factor receptor superfamily member 16 [K02583]
  INSR (108534554): LOW QUALITY PROTEIN: insulin receptor [K04527; EC 2.7.10.1]
  IGF1R (108538668): insulin-like growth factor 1 receptor isoform X1 [K05087; EC 2.7.10.1]
  PDGFRA (108533750): platelet-derived growth factor receptor alpha isoform X1 [K04363; EC 2.7.10.1]
  PDGFRB (108532047): LOW QUALITY PROTEIN: platelet-derived growth factor receptor beta [K05089; EC 2.7.10.1]
  CSF1R (108532049): macrophage colony-stimulating factor 1 receptor [K05090; EC 2.7.10.1]
  KIT (108533749): mast/stem cell growth factor receptor Kit isoform X1 [K05091; EC 2.7.10.1]
  FLT1 (108512923): vascular endothelial growth factor receptor 1 isoform X1 [K05096; EC 2.7.10.1]
  FLT4 (108514173): vascular endothelial growth factor receptor 3 isoform X1 [K05097; EC 2.7.10.1]
  KDR (108531591): vascular endothelial growth factor receptor 2 [K05098; EC 2.7.10.1]
  MET (108528695): LOW QUALITY PROTEIN: hepatocyte growth factor receptor [K05099; EC 2.7.10.1]
  TEK (108527847): angiopoietin-1 receptor isoform X1 [K05121; EC 2.7.10.1]
  EPHA2 (108524275): ephrin type-A receptor 2 [K05103; EC 2.7.10.1]
  CRKL (108536084): crk-like protein [K04438]
  CRK (108524318): adapter molecule crk isoform X1 [K04438]
  RAPGEF1 (108513945): rap guanine nucleotide exchange factor 1 isoform X1 [K06277]
  BCAR1 (108527422): breast cancer anti-estrogen resistance protein 1 isoform X1 [K05726]
  CDH1 (108514542): LOW QUALITY PROTEIN: cadherin-1 [K05689]
  CTNNB1 (108542618): catenin beta-1 isoform X1 [K02105]
  MAGI1 (108531541): membrane-associated guanylate kinase, WW and PDZ domain-containing protein 1 [K05631]
  MAGI2 (108534860): membrane-associated guanylate kinase, WW and PDZ domain-containing protein 2 isoform X1 [K05629]
  MAGI3 (108528107): membrane-associated guanylate kinase, WW and PDZ domain-containing protein 3 isoform X1 [K06112]
  108520366: Rap guanine nucleotide exchange factor 2 [K08018]
  RAPGEF6 (108512577): LOW QUALITY PROTEIN: rap guanine nucleotide exchange factor 6 [K08020]
  LAT (108523693): linker for activation of T-cells family member 1 isoform X1 [K07362]
  FYB1 (108515993): FYN-binding protein [K17698]
  LCP2 (108513605): LOW QUALITY PROTEIN: lymphocyte cytosolic protein 2 [K07361]
  SKAP1 (108516502): src kinase-associated phosphoprotein 1 isoform X1 [K17699]
  PLCG1 (108519825): 1-phosphatidylinositol 4,5-bisphosphate phosphodiesterase gamma-1 isoform X1 [K01116; EC 3.1.4.11]
  PRKCA (108517746): protein kinase C alpha type [K02677; EC 2.7.11.13]
  PRKCB (108538857): protein kinase C beta type [K19662; EC 2.7.11.13]
  PRKCG (108529452): protein kinase C gamma type [K19663; EC 2.7.11.13]
  PRKD1 (108544649): serine/threonine-protein kinase D1 isoform X1 [K06070; EC 2.7.11.13]
  PRKD2 (108531066): serine/threonine-protein kinase D2 isoform X1 [K06070; EC 2.7.11.13]
  PRKD3 (108520878): serine/threonine-protein kinase D3 isoform X1 [K06070; EC 2.7.11.13]
  DRD2 (108536354): D(2) dopamine receptor isoform X1 [K04145]
  CNR1 (108515682): cannabinoid receptor 1 isoform X1 [K04277]
  GNAI3 (108519632): guanine nucleotide-binding protein G(k) subunit alpha [K04630]
  GNAI1 (108534866): LOW QUALITY PROTEIN: guanine nucleotide-binding protein G(i) subunit alpha-1 [K04630]
  GNAI2 (108526962): guanine nucleotide-binding protein G(i) subunit alpha-2 isoform X1 [K04630]
  RAP1GAP (108538458): rap1 GTPase-activating protein 1 isoform X1 [K17700]
  SIPA1L1 (108536206): signal-induced proliferation-associated 1-like protein 1 isoform X1 [K17701]
  SIPA1 (108542291): signal-induced proliferation-associated protein 1 [K08013]
  SIPA1L2 (108531498): signal-induced proliferation-associated 1-like protein 2 isoform X1 [K17702]
  SIPA1L3 (108535290): signal-induced proliferation-associated 1-like protein 3 [K17703]
  ID1 (108524136): DNA-binding protein inhibitor ID-1 [K04680]
  THBS1 (108526966): thrombospondin-1 [K16857]
  RALGDS (108513486): ral guanine nucleotide dissociation stimulator isoform X1 [K08732]
  108528764: ral-GDS-related protein-like [K08732]
  RALA (108526577): ras-related protein Ral-A isoform X1 [K07834]
  RALB (108542108): ras-related protein Ral-B [K07835]
  RAC1 (108523982): ras-related C3 botulinum toxin substrate 1 [K04392]
  108515883: ras-related C3 botulinum toxin substrate 1-like isoform X1 [K04392]
  RAC2 (108512764): ras-related C3 botulinum toxin substrate 2 [K07860]
  RAC3 (108534092): ras-related C3 botulinum toxin substrate 3 isoform X1 [K07861]
  108515828: LOW QUALITY PROTEIN: amyloid beta A4 precursor protein-binding family B member 1-interacting protein-like [K17704]
  TLN1 (108518989): talin-1 isoform X1 [K06271]
  TLN2 (108527660): talin-2 isoform X1 [K06271]
  ITGA2B (108532191): integrin alpha-IIb isoform X1 [K06476]
  ITGB3 (108536294): integrin beta-3 isoform X1 [K06493]
  PFN2 (108518278): profilin-2 [K05759]
  PFN3 (108544776): profilin-3 [K05759]
  PFN1 (108524810): profilin-1 [K05759]
  108523453: profilin-2-like [K05759]
  VASP (108531097): LOW QUALITY PROTEIN: vasodilator-stimulated phosphoprotein [K06274]
  ENAH (108538743): protein enabled homolog isoform X1 [K05746]
  EVL (108542288): LOW QUALITY PROTEIN: ena/VASP-like protein [K23487]
  ACTG1 (108534125): actin, cytoplasmic 2 [K05692]
  ACTB (108538237): actin, cytoplasmic 1 [K05692]
  ARAP3 (108530209): arf-GAP with Rho-GAP domain, ANK repeat and PH domain-containing protein 3 isoform X1 [K12490]
  RHOA (108526989): transforming protein RhoA [K04513]
  SRC (108519844): proto-oncogene tyrosine-protein kinase Src isoform X1 [K05704; EC 2.7.10.2]
  FARP2 (108521081): FERM, RhoGEF and pleckstrin domain-containing protein 2 [K06082]
  CDC42 (108538451): cell division control protein 42 homolog isoform X1 [K04393]
  VAV2 (108513251): LOW QUALITY PROTEIN: guanine nucleotide exchange factor VAV2 [K05730]
  VAV1 (108534558): proto-oncogene vav isoform X1 [K05730]
  108522647: guanine nucleotide exchange factor VAV [K05730]
  TIAM1 (108536834): T-lymphoma invasion and metastasis-inducing protein 1 [K05731]
  PARD3 (108529253): partitioning defective 3 homolog isoform X1 [K04237]
  PARD6B (108539474): partitioning defective 6 homolog beta [K06093]
  PARD6A (108515376): partitioning defective 6 homolog alpha isoform X1 [K06093]
  PARD6G (108522983): partitioning defective 6 homolog gamma [K06093]
  PRKCZ (108536030): protein kinase C zeta type isoform X1 [K18952; EC 2.7.11.13]
  PRKCI (108513135): protein kinase C iota type [K06069; EC 2.7.11.13]
  AFDN (108544169): afadin isoform X1 [K05702]
  CTNND1 (108514849): catenin delta-1 isoform X1 [K05690]
  KRIT1 (108528497): krev interaction trapped protein 1 [K17705]
  RGS14 (108544808): regulator of G-protein signaling 14 isoform X1 [K17706]
  RASSF5 (108535148): ras association domain-containing protein 5 isoform X1 [K08015]
  ITGAL (108535405): LOW QUALITY PROTEIN: integrin alpha-L [K05718]
  ITGAM (108528119): integrin alpha-M isoform X1 [K06461]
  ITGB2 (108539787): LOW QUALITY PROTEIN: integrin beta-2 [K06464]
  ITGB1 (108529400): integrin beta-1 [K05719]
  BRAF (108541537): serine/threonine-protein kinase B-raf isoform X1 [K04365; EC 2.7.11.1]
  RAF1 (108517986): RAF proto-oncogene serine/threonine-protein kinase isoform X1 [K04366; EC 2.7.11.1]
  MAP2K1 (108514672): dual specificity mitogen-activated protein kinase kinase 1 [K04368; EC 2.7.12.2]
  MAP2K2 (108512087): dual specificity mitogen-activated protein kinase kinase 2 [K04369; EC 2.7.12.2]
  MAPK3 (108523695): mitogen-activated protein kinase 3 isoform X1 [K04371; EC 2.7.11.24]
  MAPK1 (108536070): mitogen-activated protein kinase 1 [K04371; EC 2.7.11.24]
  MAP2K3 (108521513): dual specificity mitogen-activated protein kinase kinase 3 isoform X1 [K04432; EC 2.7.12.2]
  MAP2K6 (108523215): dual specificity mitogen-activated protein kinase kinase 6 isoform X1 [K04433; EC 2.7.12.2]
  MAPK14 (108528326): mitogen-activated protein kinase 14 isoform X1 [K04441; EC 2.7.11.24]
  MAPK13 (108528327): mitogen-activated protein kinase 13 [K04441; EC 2.7.11.24]
  MAPK12 (108539403): mitogen-activated protein kinase 12 isoform X1 [K04441; EC 2.7.11.24]
  MAPK11 (108539422): mitogen-activated protein kinase 11 [K04441; EC 2.7.11.24]
  PIK3CB (108544591): LOW QUALITY PROTEIN: phosphatidylinositol 4,5-bisphosphate 3-kinase catalytic subunit beta isoform [K00922; EC 2.7.1.153]
  PIK3CA (108532960): LOW QUALITY PROTEIN: phosphatidylinositol 4,5-bisphosphate 3-kinase catalytic subunit alpha isoform [K00922; EC 2.7.1.153]
  PIK3CD (108539355): phosphatidylinositol 4,5-bisphosphate 3-kinase catalytic subunit delta isoform isoform X1 [K00922; EC 2.7.1.153]
  PIK3R3 (108535636): phosphatidylinositol 3-kinase regulatory subunit gamma isoform X1 [K02649]
  PIK3R2 (108534276): phosphatidylinositol 3-kinase regulatory subunit beta [K02649]
  PIK3R1 (108541175): phosphatidylinositol 3-kinase regulatory subunit alpha isoform X1 [K02649]
  AKT3 (108512498): RAC-gamma serine/threonine-protein kinase [K04456; EC 2.7.11.1]
  AKT2 (108539069): RAC-beta serine/threonine-protein kinase isoform X1 [K04456; EC 2.7.11.1]
  AKT1 (108521880): LOW QUALITY PROTEIN: RAC-alpha serine/threonine-protein kinase [K04456; EC 2.7.11.1]
  PLCE1 (108521233): 1-phosphatidylinositol 4,5-bisphosphate phosphodiesterase epsilon-1 [K05860; EC 3.1.4.11]
  HRAS (108543525): GTPase HRas isoform X1 [K02833]
  KRAS (108523748): GTPase KRas isoform X1 [K07827]
  NRAS (108528122): GTPase NRas [K07828]
  RRAS (108535827): ras-related protein R-Ras isoform X1 [K07829]

Compounds on the reference map, across all species:
GDP; GTP; Calcium cation; Diacylglycerol; 3',5'-Cyclic AMP

Related pathways:
  MAPK signaling pathway; Ras signaling pathway; Calcium signaling pathway; PI3K-Akt signaling pathway; Focal adhesion; Adherens junction; T cell receptor signaling pathway; Regulation of actin cytoskeleton
